Tartrate degradation in Novispirillum itersonii

Class: Carbohydrate acid metabolism. Proteins placed by automatic annotation (unreviewed entries).

Sub-pathway: 2-hydroxy-3-oxosuccinate from L-tartrate
Step 1 of 1: tartrate dehydrogenase (EC 1.1.1.93); tartrate decarboxylase (EC 4.1.1.73); D-malate dehydrogenase (decarboxylating) (EC 1.1.1.83). Genes: FHS48_002749 (A0A7W9ZH06)
  (2R,3S)-tartrate + NAD(+) = 2-hydroxy-3-oxosuccinate + NADH + H(+) [RHEA:16457]
  (2R,3R)-tartrate + H(+) = (R)-glycerate + CO2 [RHEA:13317]
  (R)-malate + NAD(+) = pyruvate + CO2 + NADH [RHEA:18365]
  tartrate + NAD(+) = 2-hydroxy-3-oxosuccinate + NADH + H(+) [RHEA:18853]
  (2R,3R)-tartrate + NAD(+) = 2-hydroxy-3-oxosuccinate + NADH + H(+) [RHEA:15209]
